One subsystem of EMBL GEMs Hoyosella subflava DQS3 9A1, a genome-scale metabolic model of Hoyosella subflava DQS3 9A1: 11 reactions and 12 genes.
The model file names no subsystems; reactions are grouped by the subsystem or pathway that their identifiers have in BiGG, VMH, KEGG or MetaCyc, so a group may be only a fragment of its pathway.

reaction | equation | compartment | EC | gene rule | PMID
Allantoate amidinohydrolase  reversible | Allantoate + H2O <=> (-)-Ureidoglycolate + Urea | cytosol | 3.5.3.4 | WP_013808965.1 | -
Phosphoribosylpyrophosphate synthetase | ATP + Alpha-D-Ribose 5-phosphate <=> AMP + H+ + 5-Phospho-alpha-D-ribose 1-diphosphate | cytosol | 2.7.6.1 | WP_013808274.1 | -
ATP phosphoribosyltransferase | ATP + 5-Phospho-alpha-D-ribose 1-diphosphate => Diphosphate + 1-(5-Phosphoribosyl)-ATP | cytosol | 2.4.2.17 | WP_041451760.1 | -
Phosphoribosyl-ATP pyrophosphatase | H2O + 1-(5-Phosphoribosyl)-ATP => H+ + Diphosphate + 1-(5-Phosphoribosyl)-AMP | cytosol | 3.6.1.31 | WP_041451759.1 | -
Phosphoribosyl-AMP cyclohydrolase | H2O + 1-(5-Phosphoribosyl)-AMP => 1-(5-Phosphoribosyl)-5-[(5-phosphoribosylamino)methylideneamino]imidazole-4-carboxamide | cytosol | 3.5.4.19 | WP_013806248.1 | -
1-(5-phosphoribosyl)-5-[(5-phosphoribosylamino)methylideneamino)imidazole-4-carboxamide isomerase | 1-(5-Phosphoribosyl)-5-[(5-phosphoribosylamino)methylideneamino]imidazole-4-carboxamide <=> 5-[(5-phospho-1-deoxyribulos-1-ylamino)methylideneamino]-1-(5-phosphoribosyl)imidazole-4-carboxamide | cytosol | 5.3.1.16 | WP_013806245.1 | -
Imidazole-glycerol-3-phosphate synthase | L-Glutamine + 5-[(5-phospho-1-deoxyribulos-1-ylamino)methylideneamino]-1-(5-phosphoribosyl)imidazole-4-carboxamide => 5-Amino-1-(5-Phospho-D-ribosyl)imidazole-4-carboxamide + D-erythro-1-(Imidazol-4-yl)glycerol 3-phosphate + L-Glutamate + H+ | cytosol | 4.1.3.- | WP_013806247.1 | -
Imidazoleglycerol-phosphate dehydratase | D-erythro-1-(Imidazol-4-yl)glycerol 3-phosphate => H2O + 3-(Imidazol-4-yl)-2-oxopropyl phosphate | cytosol | 4.2.1.19 | WP_013806241.1 | -
Histidinol-phosphate transaminase | L-Glutamate + 3-(Imidazol-4-yl)-2-oxopropyl phosphate => 2-Oxoglutarate + L-Histidinol phosphate | cytosol | 2.6.1.9 | WP_013804990.1 or WP_013806240.1 or WP_083826655.1 | -
Histidinol-phosphatase | H2O + L-Histidinol phosphate => L-Histidinol + Phosphate | cytosol | 3.1.3.15 | - | -
Histidinol dehydrogenase | H2O + L-Histidinol + 2 NAD+ => 3 H+ + L-Histidine + 2 NADH | cytosol | 1.1.1.23 | WP_013806239.1 | -

Genes: WP_013808965.1, WP_041451760.1, WP_013806239.1, WP_013804990.1, WP_013806240.1, WP_083826655.1, WP_013806247.1, WP_013806241.1, WP_013806248.1, WP_041451759.1, WP_013806245.1, WP_013808274.1

Subsystem: Histidine metabolism